Organism: Homo sapiens

Components:
STRN3 (Striatin-3, UniProt Q13033)
FILIP1 (Filamin-A-interacting protein 1, UniProt Q7Z7B0)

hu.MAP: huMAP3_05763.1
Evidence: machine learning method evidence used in automatic assertion (ECO:0008004)

Complex: Predicted complex FILIP1-STRN3
Complex Portal accession: CPX-20494